# Solute transport > carrier-mediated transport > DMT superfamily > NST-TPT group > phosphometabolite transporter (KVAG)

Organism: Actinidia chinensis
Source: MapMan bin assignment (PLAZA 5.0)

Genes assigned to this bin (2):
- Actinidia02616
- Actinidia06598

Identifier: 24.2.1.1.2
Parent bin: Solute transport > carrier-mediated transport > DMT superfamily > NST-TPT group
